# Glycolysis / Gluconeogenesis - Jeotgalibaca porci
KEGG pathway jpo00010
Organism: Jeotgalibaca porci (Prokaryotes > Bacteria > Bacilli > Jeotgalibaca)
Projected from a reference pathway through KEGG orthologs, so not all of it need apply to this organism.
Class: Metabolism > Carbohydrate metabolism

[Glycolysis, core module involving three-carbon compounds (module M00002, complete in this genome)]
1. Glycerone phosphate <=> D-Glyceraldehyde 3-phosphate. D-Glyceraldehyde 3-phosphate <=> Glycerone phosphate (R01015, EC 5.3.1.1). Catalysed by triosephosphate isomerase (TIM): G7058_01820.
2. D-Glyceraldehyde 3-phosphate <=> 3-Phospho-D-glyceroyl phosphate. D-Glyceraldehyde 3-phosphate + Orthophosphate + NAD+ <=> 3-Phospho-D-glyceroyl phosphate + NADH + H+ (R01061, EC 1.2.1.12). Catalysed by glyceraldehyde 3-phosphate dehydrogenase (phosphorylating): gap (G7058_01830).
3. 3-Phospho-D-glyceroyl phosphate <=> 3-Phospho-D-glycerate. ATP + 3-Phospho-D-glycerate <=> ADP + 3-Phospho-D-glyceroyl phosphate (R01512, EC 2.7.2.3). Catalysed by phosphoglycerate kinase: G7058_01825.
4. 3-Phospho-D-glycerate <=> 2-Phospho-D-glycerate. 2-Phospho-D-glycerate <=> 3-Phospho-D-glycerate (R01518, EC 5.4.2.12). Catalysed by 2,3-bisphosphoglycerate-independent phosphoglycerate mutase: G7058_01815.
5. 2-Phospho-D-glycerate <=> Phosphoenolpyruvate. 2-Phospho-D-glycerate <=> Phosphoenolpyruvate + H2O (R00658, EC 4.2.1.11). Catalysed by enolase 1/2/3: eno (G7058_01810).
6. Phosphoenolpyruvate => Pyruvate. ATP + Pyruvate <=> ADP + Phosphoenolpyruvate (R00200, EC 2.7.1.40). Catalysed by pyruvate kinase: pyk (G7058_11010).

[Pyruvate oxidation, pyruvate => acetyl-CoA (module M00307, complete in this genome)]
1. Pyruvate + Thiamin diphosphate => 2-(alpha-Hydroxyethyl)thiamine diphosphate. Pyruvate + Thiamin diphosphate <=> 2-(alpha-Hydroxyethyl)thiamine diphosphate + CO2 (R00014, EC 1.2.4.1). Catalysed by pyruvate dehydrogenase E1 component subunit alpha: pdhA (G7058_02380); pyruvate dehydrogenase E1 component subunit beta: G7058_02375.
2. 2-(alpha-Hydroxyethyl)thiamine diphosphate + Enzyme N6-(lipoyl)lysine <=> [Dihydrolipoyllysine-residue acetyltransferase] S-acetyldihydrolipoyllysine + Thiamin diphosphate (R03270, EC 1.2.4.1). Catalysed by pyruvate dehydrogenase E1 component subunit alpha: pdhA; pyruvate dehydrogenase E1 component subunit beta: G7058_02375.
3. [Dihydrolipoyllysine-residue acetyltransferase] S-acetyldihydrolipoyllysine <=> Acetyl-CoA + Enzyme N6-(dihydrolipoyl)lysine. Acetyl-CoA + Enzyme N6-(dihydrolipoyl)lysine <=> CoA + [Dihydrolipoyllysine-residue acetyltransferase] S-acetyldihydrolipoyllysine (R02569, EC 2.3.1.12). Catalysed by pyruvate dehydrogenase E2 component (dihydrolipoyllysine-residue acetyltransferase): G7058_02370.
  Alternative to steps 1-3: Pyruvate => Acetyl-CoA. Pyruvate + CoA + NAD+ <=> Acetyl-CoA + CO2 + NADH + H+ (R00209, EC 1.2.1.104). Catalysed by pyruvate dehydrogenase E1 component subunit alpha: pdhA; pyruvate dehydrogenase E1 component subunit beta: G7058_02375; dihydrolipoyl dehydrogenase: lpdA (G7058_02365); pyruvate dehydrogenase E2 component (dihydrolipoyllysine-residue acetyltransferase): G7058_02370.
4. Enzyme N6-(dihydrolipoyl)lysine <=> Enzyme N6-(lipoyl)lysine. Enzyme N6-(dihydrolipoyl)lysine + NAD+ <=> Enzyme N6-(lipoyl)lysine + NADH + H+ (R07618, EC 1.8.1.4). Catalysed by dihydrolipoyl dehydrogenase: lpdA.

[Glycolysis (Embden-Meyerhof pathway), glucose => pyruvate (module M00001, partly present)]
1. alpha-D-Glucose => alpha-D-Glucose 6-phosphate. ATP + alpha-D-Glucose <=> ADP + alpha-D-Glucose 6-phosphate (R01786, EC 2.7.1.2). Catalysed by glucokinase: G7058_10840.
2. alpha-D-Glucose 6-phosphate <=> D-Fructose 6-phosphate (R13199, EC 5.3.1.9). Catalysed by glucose-6-phosphate isomerase: G7058_01305.
3. D-Fructose 6-phosphate => D-Fructose 1,6-bisphosphate. ATP + D-Fructose 6-phosphate <=> ADP + D-Fructose 1,6-bisphosphate (R00756, EC 2.7.1.11). Catalysed by 6-phosphofructokinase 1: pfkA (G7058_11005).
4. D-Fructose 1,6-bisphosphate <=> Glycerone phosphate + D-Glyceraldehyde 3-phosphate. Reaction R01068. No gene is listed for this step.
5. Glycerone phosphate <=> D-Glyceraldehyde 3-phosphate. Reaction R01015 (G7058_01820), as in step 1 of module M00002.
6. D-Glyceraldehyde 3-phosphate <=> 3-Phospho-D-glyceroyl phosphate. Reaction R01061 (gap), as in step 2 of module M00002.
7. 3-Phospho-D-glyceroyl phosphate <=> 3-Phospho-D-glycerate. Reaction R01512 (G7058_01825), as in step 3 of module M00002.
8. 3-Phospho-D-glycerate <=> 2-Phospho-D-glycerate. Reaction R01518 (G7058_01815), as in step 4 of module M00002.
9. 2-Phospho-D-glycerate <=> Phosphoenolpyruvate. Reaction R00658 (eno), as in step 5 of module M00002.
10. Phosphoenolpyruvate => Pyruvate. Reaction R00200 (pyk), as in step 6 of module M00002.

[Gluconeogenesis, oxaloacetate => fructose-6P (module M00003, partly present)]
1. Oxaloacetate => Phosphoenolpyruvate. ATP + Oxaloacetate <=> ADP + Phosphoenolpyruvate + CO2 (R00341, EC 4.1.1.49). Catalysed by phosphoenolpyruvate carboxykinase (ATP): G7058_11255.
2. Phosphoenolpyruvate <=> 2-Phospho-D-glycerate. Reaction R00658 (eno), as in step 5 of module M00002.
3. 2-Phospho-D-glycerate <=> 3-Phospho-D-glycerate. Reaction R01518 (G7058_01815), as in step 4 of module M00002.
4. 3-Phospho-D-glycerate <=> 3-Phospho-D-glyceroyl phosphate. Reaction R01512 (G7058_01825), as in step 3 of module M00002.
5. 3-Phospho-D-glyceroyl phosphate <=> D-Glyceraldehyde 3-phosphate. Reaction R01061 (gap), as in step 2 of module M00002.
6. D-Glyceraldehyde 3-phosphate <=> Glycerone phosphate. Reaction R01015 (G7058_01820), as in step 1 of module M00002.
7. Glycerone phosphate + D-Glyceraldehyde 3-phosphate <=> D-Fructose 1,6-bisphosphate. Reaction R01068. No gene is listed for this step.
8. D-Fructose 1,6-bisphosphate => D-Fructose 6-phosphate. D-Fructose 1,6-bisphosphate + H2O <=> D-Fructose 6-phosphate + Orthophosphate (R00762, EC 3.1.3.11). Catalysed by fructose-1,6-bisphosphatase III: G7058_01770.

[Further reactions]
  alpha-D-Glucose <=> beta-D-Glucose (R01602, EC 5.1.3.3). Catalysed by aldose 1-epimerase: G7058_05110.
  beta-D-Glucose => beta-D-Glucose 6-phosphate. ATP + beta-D-Glucose <=> ADP + beta-D-Glucose 6-phosphate (R01600, EC 2.7.1.2). Catalysed by glucokinase: G7058_10840.
  alpha-D-Glucose 6-phosphate <=> beta-D-Glucose 6-phosphate (R02739, EC 5.3.1.9). Catalysed by glucose-6-phosphate isomerase: G7058_01305.
  alpha-D-Glucose 6-phosphate <=> beta-D-Fructose 6-phosphate (R02740, EC 5.3.1.9). Catalysed by glucose-6-phosphate isomerase: G7058_01305.
  Pyruvate <=> Phosphoenolpyruvate. ATP + Pyruvate + Orthophosphate <=> AMP + Phosphoenolpyruvate + Diphosphate (R00206, EC 2.7.9.1). Catalysed by pyruvate, orthophosphate dikinase: G7058_01395.
  Acetaldehyde <=> Acetate. Acetaldehyde + NAD+ + H2O <=> Acetate + NADH + H+ (R00710, EC 1.2.1.3). Catalysed by aldehyde dehydrogenase (NAD+): G7058_05455.
  (S)-Lactate <=> Pyruvate. (S)-Lactate + NAD+ <=> Pyruvate + NADH + H+ (R00703, EC 1.1.1.27). Catalysed by L-lactate dehydrogenase: G7058_08365.
  Ethanol <=> Acetaldehyde. Ethanol + NAD+ <=> Acetaldehyde + NADH + H+ (R00754, EC 1.1.1.1). Catalysed by acetaldehyde dehydrogenase / alcohol dehydrogenase: adhE (G7058_10735); alcohol dehydrogenase, propanol-preferring: adhP (G7058_00530).
  D-Glucose 1-phosphate <=> alpha-D-Glucose 6-phosphate (R00959, EC 5.4.2.2). Catalysed by phosphoglucomutase: G7058_04790.
  D-Glucose => alpha-D-Glucose 6-phosphate. Protein N(pi)-phospho-L-histidine + D-Glucose <=> Protein histidine + alpha-D-Glucose 6-phosphate (R02738, EC 2.7.1.199). Catalysed by sugar PTS system EIIA component: G7058_01990.
  Salicin => Salicin 6-phosphate. Protein N(pi)-phospho-L-histidine + Salicin <=> Protein histidine + Salicin 6-phosphate (R04394, EC 2.7.1.-). Catalysed by sugar PTS system EIIA component: G7058_01990.
  Salicin 6-phosphate => beta-D-Glucose 6-phosphate. Salicin 6-phosphate + H2O <=> Salicyl alcohol + beta-D-Glucose 6-phosphate (R05134, EC 3.2.1.86). Catalysed by 6-phospho-beta-glucosidase: ascB (G7058_07560), G7058_07755.
  Arbutin => Arbutin 6-phosphate. Protein N(pi)-phospho-L-histidine + Arbutin <=> Protein histidine + Arbutin 6-phosphate (R05132, EC 2.7.1.-). Catalysed by sugar PTS system EIIA component: G7058_01990.
  Arbutin 6-phosphate => beta-D-Glucose 6-phosphate. Arbutin 6-phosphate + H2O <=> Hydroquinone + beta-D-Glucose 6-phosphate (R05133, EC 3.2.1.86). Catalysed by 6-phospho-beta-glucosidase: ascB, G7058_07755.

[Modules complete in this genome]
  Glycolysis, core module involving three-carbon compounds (M00002)
  Pyruvate oxidation, pyruvate => acetyl-CoA (M00307)
